Organism: Durio zibethinus
Source: MapMan bin assignment (PLAZA 5.0)

Genes assigned to this bin (2):
- Duzib151G1111
- Duzib187G0141

MapMan bin: External stimuli response > symbiont > symbiosis signalling pathway > LysM receptor kinase (NFR5/NFP)
Identifier: 26.10.1.2
Parent bin: External stimuli response > symbiont > symbiosis signalling pathway
